XMP biosynthesis via de novo pathway in Periconia macrospinosa

Class: Purine metabolism. Proteins placed by automatic annotation (unreviewed entries).

Sub-pathway: XMP from IMP
Step 1 of 1: IMP dehydrogenase (EC 1.1.1.205). Genes: DM02DRAFT_675228 (A0A2V1DDY7)
  IMP + NAD(+) + H2O = XMP + NADH + H(+) [RHEA:11708]
